A KEGG organism pathway
Organism: Paludihabitans sp. MB14-C6 (Prokaryotes > Bacteria > Clostridia > Paludihabitans)
Derived from the reference map by orthology, which does not show that the pathway is active here.

## Reactions
* 1-Hydroxymethylnaphthalene => 1-Naphthaldehyde. 1-Hydroxymethylnaphthalene + NAD+ <=> 1-Naphthaldehyde + NADH + H+ (R06917, EC 1.1.1.1). Catalysed by acetaldehyde dehydrogenase / alcohol dehydrogenase: adhE (RBG61_01355).
* (2-Naphthyl)methanol => 2-Naphthaldehyde. (2-Naphthyl)methanol + NAD+ <=> 2-Naphthaldehyde + NADH + H+ (R06927, EC 1.1.1.1). Catalysed by acetaldehyde dehydrogenase / alcohol dehydrogenase: adhE.

Name of this pathway: Naphthalene degradation - Paludihabitans sp. MB14-C6
KEGG pathway palm00626
Class: Metabolism > Xenobiotics biodegradation and metabolism
